Cell Envelope Biosynthesis in Ferrithrix thermotolerans DSM 19514
Subsystem of EMBL GEMs Ferrithrix thermotolerans DSM 19514, a genome-scale metabolic model of Ferrithrix thermotolerans DSM 19514. It holds 110 reactions and 41 genes.
The model file names no subsystems; reactions are grouped by the subsystem or pathway that their identifiers have in BiGG, VMH, KEGG or MetaCyc, so a group may be only a fragment of its pathway.

1. 3-oxoacyl-[acyl-carrier-protein] reductase (n-C4:0), EC 1.1.1.100
   Acetoacetyl-ACP + H+ + NADPH <-> (3R)-3-Hydroxyacyl-[acyl-carrier protein] + NADP+  (cytosol)
   Genes: WP_072787628.1 or WP_072787909.1 or WP_084660323.1

2. 3-hydroxyacyl-[acyl-carrier-protein] dehydratase (n-C4:0), EC 4.2.1.58
   (3R)-3-Hydroxyacyl-[acyl-carrier protein] -> But-2-enoyl-[acyl-carrier protein] + H2O  (cytosol)
   Genes: WP_072788378.1

3. Enoyl-[acyl-carrier-protein] reductase (NADH) (n-C4:0), EC 2.3.1.-
   But-2-enoyl-[acyl-carrier protein] + H+ + NADH -> Butyryl-ACP (n-C4:0ACP) + NAD+  (cytosol)

4. 3-oxoacyl-[acyl-carrier-protein] synthase (n-C6:0), EC 2.3.1.86
   Butyryl-ACP (n-C4:0ACP) + H+ + Malonyl-[acyl-carrier protein] -> 3-Oxohexanoyl-[acyl-carrier protein] + Acyl carrier protein + CO2  (cytosol)
   Genes: WP_072787907.1 or WP_072787913.1

5. 3-oxoacyl-[acyl-carrier-protein] reductase (n-C6:0), EC 2.3.1.86
   3-Oxohexanoyl-[acyl-carrier protein] + H+ + NADPH <-> (R)-3-Hydroxyhexanoyl-[acyl-carrier protein] + NADP+  (cytosol)
   Genes: WP_072787628.1 or WP_072787909.1 or WP_084660323.1

6. 3-hydroxyacyl-[acyl-carrier-protein] dehydratase (n-C6:0), EC 4.2.1.59
   (R)-3-Hydroxyhexanoyl-[acyl-carrier protein] -> H2O + Trans-Hex-2-enoyl-[acyl-carrier protein]  (cytosol)
   Genes: WP_072788378.1

7. Enoyl-[acyl-carrier-protein] reductase (NADH) (n-C6:0), EC 2.3.1.-
   H+ + NADH + Trans-Hex-2-enoyl-[acyl-carrier protein] -> Hexanoyl-ACP (n-C6:0ACP) + NAD+  (cytosol)

8. 3-oxoacyl-[acyl-carrier-protein] synthase (n-C8:0), EC 2.3.1.86
   H+ + Hexanoyl-ACP (n-C6:0ACP) + Malonyl-[acyl-carrier protein] -> 3-Oxooctanoyl-[acyl-carrier protein] + Acyl carrier protein + CO2  (cytosol)
   Genes: WP_072787907.1 or WP_072787913.1

9. 3-oxoacyl-[acyl-carrier-protein] reductase (n-C8:0), EC 2.3.1.86
   3-Oxooctanoyl-[acyl-carrier protein] + H+ + NADPH <-> (R)-3-Hydroxyoctanoyl-[acyl-carrier protein] + NADP+  (cytosol)
   Genes: WP_072787628.1 or WP_072787909.1 or WP_084660323.1

10. 3-hydroxyacyl-[acyl-carrier-protein] dehydratase (n-C8:0), EC 4.2.1.59
   (R)-3-Hydroxyoctanoyl-[acyl-carrier protein] -> H2O + Trans-Oct-2-enoyl-[acyl-carrier protein]  (cytosol)
   Genes: WP_072788378.1

11. Enoyl-[acyl-carrier-protein] reductase (NADH) (n-C8:0), EC 2.3.1.-
   H+ + NADH + Trans-Oct-2-enoyl-[acyl-carrier protein] -> NAD+ + Octanoyl-ACP (n-C8:0ACP)  (cytosol)

12. 3-oxoacyl-[acyl-carrier-protein] synthase (n-C10:0), EC 2.3.1.86
   H+ + Malonyl-[acyl-carrier protein] + Octanoyl-ACP (n-C8:0ACP) -> 3-Oxodecanoyl-[acyl-carrier protein] + Acyl carrier protein + CO2  (cytosol)
   Genes: WP_072787907.1 or WP_072787913.1

13. 3-oxoacyl-[acyl-carrier-protein] reductase (n-C10:0), EC 2.3.1.86
   3-Oxodecanoyl-[acyl-carrier protein] + H+ + NADPH <-> (R)-3-Hydroxydecanoyl-[acyl-carrier protein] + NADP+  (cytosol)
   Genes: WP_072787628.1 or WP_072787909.1 or WP_084660323.1

14. 3-hydroxyacyl-[acyl-carrier-protein] dehydratase (n-C10:0), EC 4.2.1.59
   (R)-3-Hydroxydecanoyl-[acyl-carrier protein] -> H2O + Trans-Dec-2-enoyl-[acyl-carrier protein]  (cytosol)
   Genes: WP_072788378.1

15. Trans-2-decenoyl-ACP isomerase
   Trans-Dec-2-enoyl-[acyl-carrier protein] <-> Cis-dec-3-enoyl-[acyl-carrier protein] (n-C10:1)  (cytosol)

16. 3-oxoacyl-[acyl-carrier-protein] synthase (n-C12:1), EC 2.3.1.41
   Cis-dec-3-enoyl-[acyl-carrier protein] (n-C10:1) + H+ + Malonyl-[acyl-carrier protein] -> 3-oxo-cis-dodec-5-enoyl-[acyl-carrier protein] + Acyl carrier protein + CO2  (cytosol)
   Genes: WP_072787907.1 or WP_072787913.1

17. 3-oxoacyl-[acyl-carrier-protein] reductase (n-C12:1), EC 1.1.1.100
   3-oxo-cis-dodec-5-enoyl-[acyl-carrier protein] + H+ + NADPH -> (R)-3-hydroxy-cis-dodec-5-enoyl-[acyl-carrier protein] + NADP+  (cytosol)
   Genes: WP_072787628.1 or WP_072787909.1 or WP_084660323.1

18. 3-hydroxyacyl-[acyl-carrier-protein] dehydratase (n-C12:1), EC 4.2.1.61
   (R)-3-hydroxy-cis-dodec-5-enoyl-[acyl-carrier protein] -> H2O + Trans-3-cis-5-dodecenoyl-[acyl-carrier protein]  (cytosol)
   Genes: WP_072788378.1

19. Enoyl-[acyl-carrier-protein] reductase (NADH) (n-C12:1), EC 1.3.1.9
   H+ + NADH + Trans-3-cis-5-dodecenoyl-[acyl-carrier protein] -> Cis-dodec-5-enoyl-[acyl-carrier protein] (n-C12:1) + NAD+  (cytosol)

20. 3-oxoacyl-[acyl-carrier-protein] synthase (n-C14:1), EC 2.3.1.41
   Cis-dodec-5-enoyl-[acyl-carrier protein] (n-C12:1) + H+ + Malonyl-[acyl-carrier protein] -> 3-oxo-cis-myristol-7-eoyl-[acyl-carrier protein] + Acyl carrier protein + CO2  (cytosol)
   Genes: WP_072787907.1 or WP_072787913.1

21. 3-oxoacyl-[acyl-carrier-protein] reductase (n-C14:1), EC 1.1.1.100
   3-oxo-cis-myristol-7-eoyl-[acyl-carrier protein] + H+ + NADPH -> (R)-3-hydroxy-cis-myristol-7-eoyl-[acyl-carrier protein] + NADP+  (cytosol)
   Genes: WP_072787628.1 or WP_072787909.1 or WP_084660323.1

22. 3-hydroxyacyl-[acyl-carrier-protein] dehydratase (n-C14:1), EC 4.2.1.61
   (R)-3-hydroxy-cis-myristol-7-eoyl-[acyl-carrier protein] -> H2O + Trans-3-cis-7-myristoleoyl-[acyl-carrier protein]  (cytosol)
   Genes: WP_072788378.1

23. Enoyl-[acyl-carrier-protein] reductase (NADH) (n-C14:1), EC 1.3.1.9
   H+ + NADH + Trans-3-cis-7-myristoleoyl-[acyl-carrier protein] -> NAD+ + Cis-tetradec-7-enoyl-[acyl-carrier protein] (n-C14:1)  (cytosol)

24. 3-oxoacyl-[acyl-carrier-protein] synthase (n-C16:1), EC 2.3.1.41
   H+ + Malonyl-[acyl-carrier protein] + Cis-tetradec-7-enoyl-[acyl-carrier protein] (n-C14:1) -> 3-oxo-cis-palm-9-eoyl-[acyl-carrier protein] + Acyl carrier protein + CO2  (cytosol)
   Genes: WP_072787907.1 or WP_072787913.1

25. 3-oxoacyl-[acyl-carrier-protein] reductase (n-C16:1), EC 1.1.1.100
   3-oxo-cis-palm-9-eoyl-[acyl-carrier protein] + H+ + NADPH -> (R)-3-hydroxy-cis-palm-9-eoyl-[acyl-carrier protein] + NADP+  (cytosol)
   Genes: WP_072787628.1 or WP_072787909.1 or WP_084660323.1

26. 3-hydroxyacyl-[acyl-carrier-protein] dehydratase (n-C16:1), EC 4.2.1.61
   (R)-3-hydroxy-cis-palm-9-eoyl-[acyl-carrier protein] -> H2O + Trans-3-cis-9-palmitoleoyl-[acyl-carrier protein]  (cytosol)
   Genes: WP_072788378.1

27. Enoyl-[acyl-carrier-protein] reductase (NADH) (n-C16:1), EC 1.3.1.9
   H+ + NADH + Trans-3-cis-9-palmitoleoyl-[acyl-carrier protein] -> Cis-hexadec-9-enoyl-[acyl-carrier protein] (n-C16:1) + NAD+  (cytosol)

28. 3-oxoacyl-[acyl-carrier-protein] synthase (n-C18:1), EC 2.3.1.179
   H+ + Cis-hexadec-9-enoyl-[acyl-carrier protein] (n-C16:1) + Malonyl-[acyl-carrier protein] -> 3-oxo-cis-vacc-11-enoyl-[acyl-carrier protein] + Acyl carrier protein + CO2  (cytosol)
   Genes: WP_072787907.1 or WP_072787913.1

29. 3-oxoacyl-[acyl-carrier-protein] reductase (n-C18:1), EC 1.1.1.100
   3-oxo-cis-vacc-11-enoyl-[acyl-carrier protein] + H+ + NADPH -> (R)-3-hydroxy-cis-vacc-11-enoyl-[acyl-carrier protein] + NADP+  (cytosol)
   Genes: WP_072787628.1 or WP_072787909.1 or WP_084660323.1

30. 3-hydroxyacyl-[acyl-carrier-protein] dehydratase (n-C18:1), EC 4.2.1.61
   (R)-3-hydroxy-cis-vacc-11-enoyl-[acyl-carrier protein] -> H2O + Trans-3-cis-11-vacceoyl-[acyl-carrier protein]  (cytosol)
   Genes: WP_072788378.1

31. Enoyl-[acyl-carrier-protein] reductase (NADH) (n-C18:1), EC 1.3.1.9
   H+ + NADH + Trans-3-cis-11-vacceoyl-[acyl-carrier protein] -> NAD+ + Cis-octadec-11-enoyl-[acyl-carrier protein] (n-C18:1)  (cytosol)

32. Acyl-[acyl-carrier-protein] synthetase (n-C14:0), EC 6.2.1.20
   Acyl carrier protein + ATP + Tetradecanoate (n-C14:0) -> AMP + Myristoyl-ACP (n-C14:0ACP) + Diphosphate  (cytosol)
   Genes: WP_072789159.1 or WP_072791516.1

33. 3-oxoacyl-[acyl-carrier-protein] synthase (n-C16:0), EC 2.3.1.86
   H+ + Malonyl-[acyl-carrier protein] + Myristoyl-ACP (n-C14:0ACP) -> 3-Oxohexadecanoyl-[acyl-carrier protein] + Acyl carrier protein + CO2  (cytosol)
   Genes: WP_072787907.1 or WP_072787913.1

34. 3-oxoacyl-[acyl-carrier-protein] reductase (n-C16:0), EC 2.3.1.86
   3-Oxohexadecanoyl-[acyl-carrier protein] + H+ + NADPH <-> R-3-hydroxypalmitoyl-[acyl-carrier protein] + NADP+  (cytosol)
   Genes: WP_072787628.1 or WP_072787909.1 or WP_084660323.1

35. 3-hydroxyacyl-[acyl-carrier-protein] dehydratase (n-C16:0), EC 4.2.1.59
   R-3-hydroxypalmitoyl-[acyl-carrier protein] -> H2O + Trans-Hexadec-2-enoyl-[acyl-carrier protein]  (cytosol)
   Genes: WP_072788378.1

36. Enoyl-[acyl-carrier-protein] reductase (NADPH) (n-C16:0), EC 1.3.1.10
   H+ + NADPH + Trans-Hexadec-2-enoyl-[acyl-carrier protein] -> NADP+ + Palmitoyl-ACP (n-C16:0ACP)  (cytosol)

37. 3-oxoacyl-[acyl-carrier-protein] synthase (n-C18:0), EC 2.3.1.41
   H+ + Malonyl-[acyl-carrier protein] + Palmitoyl-ACP (n-C16:0ACP) -> 3-Oxooctadecanoyl-[acyl-carrier protein] + Acyl carrier protein + CO2  (cytosol)
   Genes: WP_072787907.1 or WP_072787913.1

38. 3-oxoacyl-[acyl-carrier-protein] reductase (n-C18:0), EC 1.1.1.100
   3-Oxooctadecanoyl-[acyl-carrier protein] + H+ + NADPH <-> (R)-3-Hydroxyoctadecanoyl-[acyl-carrier protein] + NADP+  (cytosol)
   Genes: WP_072787628.1 or WP_072787909.1 or WP_084660323.1

39. 3-hydroxyacyl-[acyl-carrier-protein] dehydratase (n-C18:0), EC 4.2.1.61
   (R)-3-Hydroxyoctadecanoyl-[acyl-carrier protein] -> H2O + Trans-octadec-2-enoyl-[acyl-carrier protein]  (cytosol)
   Genes: WP_072788378.1

40. Enoyl-[acyl-carrier-protein] reductase (NADH) (n-C18:0), EC 1.3.1.9
   H+ + NADH + Trans-octadec-2-enoyl-[acyl-carrier protein] -> NAD+ + Octadecanoyl-ACP (n-C18:0ACP)  (cytosol)

41. Acyl-[acyl-carrier-protein] synthetase  (n-C14:1), EC 6.2.1.20
   Acyl carrier protein + ATP + Tetradecenoate (n-C14:1) -> AMP + Diphosphate + Cis-tetradec-7-enoyl-[acyl-carrier protein] (n-C14:1)  (cytosol)
   Genes: WP_072789159.1 or WP_072791516.1

42. Acyl-[acyl-carrier-protein] synthetase  (n-C16:0), EC 6.2.1.20
   Acyl carrier protein + ATP + Hexadecanoate (n-C16:0) -> AMP + Palmitoyl-ACP (n-C16:0ACP) + Diphosphate  (cytosol)
   Genes: WP_072789159.1 or WP_072791516.1

43. Acyl-[acyl-carrier-protein] synthetase  (n-C16:1)
   Acyl carrier protein + ATP + Hexadecenoate (n-C16:1) -> AMP + Cis-hexadec-9-enoyl-[acyl-carrier protein] (n-C16:1) + Diphosphate  (cytosol)
   Genes: WP_072789159.1 or WP_072791516.1

44. Acyl-[acyl-carrier-protein] synthetase  (n-C18:1)
   Acyl carrier protein + ATP + Octadecenoate (n-C18:1) -> AMP + Cis-octadec-11-enoyl-[acyl-carrier protein] (n-C18:1) + Diphosphate  (cytosol)
   Genes: WP_072789159.1 or WP_072791516.1

45. Acyl-[acyl-carrier-protein] synthetase  (n-C18:0), EC 6.2.1.20
   Acyl carrier protein + ATP + Octadecanoate (n-C18:0) -> AMP + Octadecanoyl-ACP (n-C18:0ACP) + Diphosphate  (cytosol)
   Genes: WP_072789159.1 or WP_072791516.1

46. Acyl-[acyl-carrier-protein] synthetase  (n-C12:0), EC 6.2.1.
   Acyl carrier protein + ATP + Dodecanoate (n-C12:0) -> AMP + Dodecanoyl-ACP (n-C12:0ACP) + Diphosphate  (cytosol)
   Genes: WP_072789159.1 or WP_072791516.1

47. 3-oxoacyl-[acyl-carrier-protein] synthase (n-C14:0), EC 2.3.1.86
   Dodecanoyl-ACP (n-C12:0ACP) + H+ + Malonyl-[acyl-carrier protein] -> 3-Oxotetradecanoyl-[acyl-carrier protein] + Acyl carrier protein + CO2  (cytosol)
   Genes: WP_072787907.1 or WP_072787913.1

48. 3-oxoacyl-[acyl-carrier-protein] reductase (n-C14:0), EC 2.3.1.86
   3-Oxotetradecanoyl-[acyl-carrier protein] + H+ + NADPH <-> (R)-3-Hydroxytetradecanoyl-[acyl-carrier protein] + NADP+  (cytosol)
   Genes: WP_072787628.1 or WP_072787909.1 or WP_084660323.1

49. 3-hydroxyacyl-[acyl-carrier-protein] dehydratase (n-C14:0), EC 4.2.1.59
   (R)-3-Hydroxytetradecanoyl-[acyl-carrier protein] -> H2O + Trans-Tetradec-2-enoyl-[acyl-carrier protein]  (cytosol)
   Genes: WP_072788378.1

50. Enoyl-[acyl-carrier-protein] reductase (NADH) (n-C14:0), EC 2.3.1.-
   H+ + NADH + Trans-Tetradec-2-enoyl-[acyl-carrier protein] -> Myristoyl-ACP (n-C14:0ACP) + NAD+  (cytosol)

51. Acyl-[acyl-carrier-protein] synthetase  (n-C10:0), EC 6.2.1.20
   Acyl carrier protein + ATP + Decanoate (n-C10:0) -> AMP + Decanoyl-ACP (n-C10:0ACP) + Diphosphate  (cytosol)
   Genes: WP_072789159.1 or WP_072791516.1

52. 3-oxoacyl-[acyl-carrier-protein] synthase (n-C12:0), EC 2.3.1.86
   Decanoyl-ACP (n-C10:0ACP) + H+ + Malonyl-[acyl-carrier protein] -> 3-Oxododecanoyl-[acyl-carrier protein] + Acyl carrier protein + CO2  (cytosol)
   Genes: WP_072787907.1 or WP_072787913.1

53. 3-oxoacyl-[acyl-carrier-protein] reductase (n-C12:0), EC 2.3.1.86
   3-Oxododecanoyl-[acyl-carrier protein] + H+ + NADPH <-> (R)-3-Hydroxydodecanoyl-[acyl-carrier protein] + NADP+  (cytosol)
   Genes: WP_072787628.1 or WP_072787909.1 or WP_084660323.1

54. 3-hydroxyacyl-[acyl-carrier-protein] dehydratase (n-C12:0), EC 4.2.1.59
   (R)-3-Hydroxydodecanoyl-[acyl-carrier protein] -> H2O + Trans-Dodec-2-enoyl-[acyl-carrier protein]  (cytosol)
   Genes: WP_072788378.1

55. Enoyl-[acyl-carrier-protein] reductase (NADH) (n-C12:0), EC 2.3.1.-
   H+ + NADH + Trans-Dodec-2-enoyl-[acyl-carrier protein] -> Dodecanoyl-ACP (n-C12:0ACP) + NAD+  (cytosol)

56. Acyl-[acyl-carrier-protein] synthetase  (n-C8:0), EC 6.2.1.
   Acyl carrier protein + ATP + Octanoate (n-C8:0) -> AMP + Octanoyl-ACP (n-C8:0ACP) + Diphosphate  (cytosol)
   Genes: WP_072789159.1 or WP_072791516.1

57. D-alanine-D-alanine ligase (reversible), EC 6.3.2.4
   2 D-Alanine + ATP <-> ADP + D-Alanyl-D-alanine + H+ + Phosphate  (cytosol)
   Genes: WP_072787597.1 or WP_084660109.1

58. UDP-N-acetylmuramoyl-L-alanyl-D-glutamyl-meso-2,6-diaminopimeloyl-D-alanyl-D-alanine synthetase, EC 6.3.2.10
   D-Alanyl-D-alanine + ATP + UDP-N-acetylmuramoyl-L-alanyl-D-gamma-glutamyl-meso-2,6-diaminopimelate -> ADP + H+ + Phosphate + UDP-N-acetylmuramoyl-L-alanyl-D-glutamyl-meso-2,6-diaminopimeloyl-D-alanyl-D-alanine  (cytosol)
   Genes: WP_072787598.1

59. Phospho-N-acetylmuramoyl-pentapeptide-transferase (meso-2,6-diaminopimelate), EC 2.7.8.13
   Undecaprenyl phosphate + UDP-N-acetylmuramoyl-L-alanyl-D-glutamyl-meso-2,6-diaminopimeloyl-D-alanyl-D-alanine -> Undecaprenyl-diphospho-N-acetylmuramoyl-L-alanyl-D-glutamyl-meso-2,6-diaminopimeloyl-D-alanyl-D-alanine + UMP  (cytosol)
   Genes: WP_072788783.1

60. UDP-N-acetylglucosamine-N-acetylmuramyl-(pentapeptide)pyrophosphoryl-undecaprenol N-acetylglucosamine transferase, EC 2.4.1.227
   UDP-N-acetyl-D-glucosamine + Undecaprenyl-diphospho-N-acetylmuramoyl-L-alanyl-D-glutamyl-meso-2,6-diaminopimeloyl-D-alanyl-D-alanine -> H+ + Undecaprenyl-diphospho-N-acetylmuramoyl-(N-acetylglucosamine)-L-ala-D-glu-meso-2,6-diaminopimeloyl-D-ala-D-ala + UDP  (cytosol)
   Genes: WP_072788788.1

61. Fatty-acid-CoA ligase (decanoate transport via vectoral Co-A coupling)
   ATP [cytosol] + CoA [cytosol] + Decanoate (n-C10:0) [periplasm] + H+ [periplasm] -> AMP [cytosol] + Decanoyl-CoA (n-C10:0CoA) [cytosol] + H+ [cytosol] + Diphosphate [cytosol]
   Genes: WP_072790797.1 or WP_072791557.1 or WP_084660041.1

62. Fatty-acid-CoA thioesterase (decanoate), EC 3.1.2.2
   Decanoyl-CoA (n-C10:0CoA) + H2O -> CoA + Decanoate (n-C10:0) + H+  (cytosol)
   Genes: WP_072792230.1

63. Fatty-acid-CoA ligase (dodecanoate transport via vectoral Co-A coupling)
   ATP [cytosol] + CoA [cytosol] + Dodecanoate (n-C12:0) [periplasm] + H+ [periplasm] -> AMP [cytosol] + Dodecanoyl-CoA (n-C12:0CoA) [cytosol] + H+ [cytosol] + Diphosphate [cytosol]
   Genes: WP_072790797.1 or WP_072791557.1 or WP_084660041.1

64. Fatty-acid-CoA thioesterase (dodecanoate), EC 3.1.2.2
   Dodecanoyl-CoA (n-C12:0CoA) + H2O -> CoA + Dodecanoate (n-C12:0) + H+  (cytosol)
   Genes: WP_072792230.1

65. Fatty-acid-CoA ligase (tetradecanoate transport via vectoral Co-A coupling)
   ATP [cytosol] + CoA [cytosol] + H+ [periplasm] + Tetradecanoate (n-C14:0) [periplasm] -> AMP [cytosol] + H+ [cytosol] + Diphosphate [cytosol] + Tetradecanoyl-CoA (n-C14:0CoA) [cytosol]
   Genes: WP_072790797.1 or WP_072791557.1 or WP_084660041.1

66. Fatty-acid-CoA thioesterase (tetradecanoate), EC 3.1.2.2
   H2O + Tetradecanoyl-CoA (n-C14:0CoA) -> CoA + H+ + Tetradecanoate (n-C14:0)  (cytosol)
   Genes: WP_072792230.1

67. Fatty-acid-CoA ligase (tetradecenoate transport via vectoral Co-A coupling)
   ATP [cytosol] + CoA [cytosol] + H+ [periplasm] + Tetradecenoate (n-C14:1) [periplasm] -> AMP [cytosol] + H+ [cytosol] + Diphosphate [cytosol] + Tetradecenoyl-CoA (n-C14:1CoA) [cytosol]
   Genes: WP_072790797.1 or WP_072791557.1 or WP_084660041.1

68. Fatty-acid-CoA thioesterase (tetradecenoate)
   H2O + Tetradecenoyl-CoA (n-C14:1CoA) -> CoA + H+ + Tetradecenoate (n-C14:1)  (cytosol)
   Genes: WP_072792230.1

69. Fatty-acid-CoA ligase (hexadecanoate transport via vectoral Co-A coupling)
   ATP [cytosol] + CoA [cytosol] + H+ [periplasm] + Hexadecanoate (n-C16:0) [periplasm] -> AMP [cytosol] + H+ [cytosol] + Palmitoyl-CoA (n-C16:0CoA) [cytosol] + Diphosphate [cytosol]
   Genes: WP_072790797.1 or WP_072791557.1 or WP_084660041.1

70. Fatty-acid-CoA thioesterase (hexadecanoate), EC 3.1.2.22
   H2O + Palmitoyl-CoA (n-C16:0CoA) -> CoA + H+ + Hexadecanoate (n-C16:0)  (cytosol)
   Genes: WP_072792230.1

71. Fatty-acid-CoA ligase (hexadecenoate transport via vectoral Co-A coupling)
   ATP [cytosol] + CoA [cytosol] + H+ [periplasm] + Hexadecenoate (n-C16:1) [periplasm] -> AMP [cytosol] + H+ [cytosol] + Hexadecenoyl-CoA (n-C16:1CoA) [cytosol] + Diphosphate [cytosol]
   Genes: WP_072790797.1 or WP_072791557.1 or WP_084660041.1

72. Fatty-acid-CoA thioesterase (hexadecenoate)
   H2O + Hexadecenoyl-CoA (n-C16:1CoA) -> CoA + H+ + Hexadecenoate (n-C16:1)  (cytosol)
   Genes: WP_072792230.1

73. Fatty-acid-CoA ligase (octadecanoate transport via vectoral Co-A coupling)
   ATP [cytosol] + CoA [cytosol] + H+ [periplasm] + Octadecanoate (n-C18:0) [periplasm] -> AMP [cytosol] + H+ [cytosol] + Diphosphate [cytosol] + Stearoyl-CoA (n-C18:0CoA) [cytosol]
   Genes: WP_072790797.1 or WP_072791557.1 or WP_084660041.1

74. Fatty-acid-CoA thioesterase (octadecanoate), EC 3.1.2.2
   H2O + Stearoyl-CoA (n-C18:0CoA) -> CoA + H+ + Octadecanoate (n-C18:0)  (cytosol)
   Genes: WP_072792230.1

75. Fatty-acid-CoA ligase (octadecenoate transport via vectoral Co-A coupling)
   ATP [cytosol] + CoA [cytosol] + H+ [periplasm] + Octadecenoate (n-C18:1) [periplasm] -> AMP [cytosol] + H+ [cytosol] + Octadecenoyl-CoA (n-C18:1CoA) [cytosol] + Diphosphate [cytosol]
   Genes: WP_072790797.1 or WP_072791557.1 or WP_084660041.1

76. Fatty-acid-CoA thioesterase (octadecenoate)
   H2O + Octadecenoyl-CoA (n-C18:1CoA) -> CoA + H+ + Octadecenoate (n-C18:1)  (cytosol)
   Genes: WP_072792230.1

77. Fatty-acid-CoA ligase (hexanoate transport via vectoral Co-A coupling)
   ATP [cytosol] + CoA [cytosol] + H+ [periplasm] + Hexanoate (n-C6:0) [periplasm] -> AMP [cytosol] + H+ [cytosol] + Hexanoyl-CoA (n-C6:0CoA) [cytosol] + Diphosphate [cytosol]
   Genes: WP_072790797.1 or WP_072791557.1 or WP_084660041.1

78. Fatty-acid-CoA thioesterase (hexanoate)
   H2O + Hexanoyl-CoA (n-C6:0CoA) -> CoA + H+ + Hexanoate (n-C6:0)  (cytosol)
   Genes: WP_072792230.1

79. Fatty-acid-CoA ligase (octanoate transport via vectoral Co-A coupling)
   ATP [cytosol] + CoA [cytosol] + H+ [periplasm] + Octanoate (n-C8:0) [periplasm] -> AMP [cytosol] + H+ [cytosol] + Octanoyl-CoA (n-C8:0CoA) [cytosol] + Diphosphate [cytosol]
   Genes: WP_072790797.1 or WP_072791557.1 or WP_084660041.1

80. Fatty-acid-CoA thioesterase (octanoate)
   H2O + Octanoyl-CoA (n-C8:0CoA) -> CoA + H+ + Octanoate (n-C8:0)  (cytosol)
   Genes: WP_072792230.1

81. Glucosamine-1-phosphate N-acetyltransferase, EC 2.3.1.157
   Acetyl-CoA + D-Glucosamine 1-phosphate -> N-Acetyl-D-glucosamine 1-phosphate + CoA + H+  (cytosol)
   Genes: WP_072790479.1

82. UDP-N-acetylglucosamine diphosphorylase, EC 2.7.7.23
   N-Acetyl-D-glucosamine 1-phosphate + H+ + UTP -> Diphosphate + UDP-N-acetyl-D-glucosamine  (cytosol)
   Genes: WP_072790479.1

83. UDP-N-acetylglucosamine 1-carboxyvinyltransferase, EC 2.5.1.7
   Phosphoenolpyruvate + UDP-N-acetyl-D-glucosamine -> Phosphate + UDP-N-acetyl-3-O-(1-carboxyvinyl)-D-glucosamine  (cytosol)
   Genes: WP_072792372.1

84. UDP-N-acetylenolpyruvoylglucosamine reductase, EC 1.3.1.98
   H+ + NADPH + UDP-N-acetyl-3-O-(1-carboxyvinyl)-D-glucosamine -> NADP+ + UDP-N-acetylmuramate  (cytosol)
   Genes: WP_072788792.1

85. UDP-N-acetylmuramoyl-L-alanine synthetase, EC 6.3.2.8
   L-Alanine + ATP + UDP-N-acetylmuramate -> ADP + H+ + Phosphate + UDP-N-acetylmuramoyl-L-alanine  (cytosol)
   Genes: WP_072788790.1

86. UDP-N-acetylmuramoyl-L-alanyl-D-glutamate synthetase, EC 6.3.2.9
   ATP + D-Glutamate + UDP-N-acetylmuramoyl-L-alanine -> ADP + H+ + Phosphate + UDP-N-acetylmuramoyl-L-alanyl-D-glutamate  (cytosol)
   Genes: WP_072788785.1

87. UDP-N-acetylmuramoyl-L-alanyl-D-glutamyl-meso-2,6-diaminopimelate synthetase, EC 6.3.2.13
   Meso-2,6-Diaminoheptanedioate + ATP + UDP-N-acetylmuramoyl-L-alanyl-D-glutamate -> ADP + H+ + Phosphate + UDP-N-acetylmuramoyl-L-alanyl-D-gamma-glutamyl-meso-2,6-diaminopimelate  (cytosol)
   Genes: WP_072790093.1 or WP_072791506.1 or WP_084660160.1

88. Alpha-D-glucose cytidylyltransferase, EC 2.7.7.33
   CTP + D-Glucose 1-phosphate + H+ <-> Diphosphate + CDP-glucose  (cytosol)

89. CDP glucose 4 6 dehydratase, EC 4.2.1.45
   CDP-glucose -> H2O + CDP-4-dehydro-6-deoxy-D-glucose  (cytosol)

90. CDP 4 dehydro 6 deoxyglucose reductase
   H+ + NADH + CDP-4-dehydro-6-deoxy-D-glucose -> H2O + NAD+ + CDP-4-dehydro-3-6-dideoxy-D-glucose  (cytosol)

91. CDP abequose synthase
   H+ + NADH + CDP-4-dehydro-3-6-dideoxy-D-glucose -> NAD+ + CDP-abequose  (cytosol)

92. Abequosyl transferase
   CDP-abequose + Undecaprenyl diphosphate galactose-rhamnose-mannose -> CDP + H+ + Undecaprenyl diphosphate galactose-rhamnose-mannose-abequose  (cytosol)

93. O-antigen Acetyl-Transferase
   Acetyl-CoA + Undecaprenyl diphosphate galactose-rhamnose-mannose-abequose -> CoA + Undecaprenyl diphosphate galactose-rhamnose-mannose-abequose-acetyl  (cytosol)

94. Glucose-1-phosphate thymidylyltransferase, EC 2.7.7.24
   DTTP + D-Glucose 1-phosphate + H+ -> DTDPglucose + Diphosphate  (cytosol)
   Genes: WP_084660119.1

95. DTDPglucose 4,6-dehydratase, EC 4.2.1.46
   DTDPglucose -> DTDP-4-dehydro-6-deoxy-D-glucose + H2O  (cytosol)
   Genes: WP_072789960.1

96. DTDP-4-dehydrorhamnose 3,5-epimerase, EC 5.1.3.13
   DTDP-4-dehydro-6-deoxy-D-glucose -> DTDP-4-dehydro-6-deoxy-L-mannose  (cytosol)
   Genes: WP_072790552.1

97. DTDP-4-dehydrorhamnose reductase, EC 1.1.1.133
   DTDP-4-dehydro-6-deoxy-L-mannose + H+ + NADPH -> DTDP-L-rhamnose + NADP+  (cytosol)
   Genes: WP_072789959.1

98. Rhamnosyl transferase
   DTDP-L-rhamnose + Undecaprenyl diphosphate galactose -> DTDP + H+ + Undecaprenyl diphosphate galactose-rhamnose  (cytosol)

99. Mannosyl transferase
   GDP-D-mannose + Undecaprenyl diphosphate galactose-rhamnose -> GDP + H+ + Undecaprenyl diphosphate galactose-rhamnose-mannose  (cytosol)

100. UTP-glucose-1-phosphate uridylyltransferase (irreversible), EC 2.7.7.9
   D-Glucose 1-phosphate + H+ + UTP -> Diphosphate + UDPglucose  (cytosol)
   Genes: WP_072789962.1 or WP_072791694.1

101. UDPglucose 6-dehydrogenase, EC 1.1.1.22
   H2O + 2 NAD+ + UDPglucose -> 3 H+ + 2 NADH + UDP-D-glucuronate  (cytosol)
   Genes: WP_084660470.1

102. Glutamine-fructose-6-phosphate transaminase, EC 2.6.1.16
   D-Fructose 6-phosphate + L-Glutamine -> D-Glucosamine 6-phosphate + L-Glutamate  (cytosol)
   Genes: WP_072787549.1 or WP_072788199.1

103. Phosphoglucosamine mutase, EC 5.4.2.10
   D-Glucosamine 1-phosphate <-> D-Glucosamine 6-phosphate  (cytosol)
   Genes: WP_072788197.1

104. Glutamate racemase, EC 5.1.1.3
   D-Glutamate <-> L-Glutamate  (cytosol)
   Genes: WP_084660118.1

105. Myo-inositol 1-phosphatase, EC 3.1.3.25
   H2O + 1D-myo-Inositol 1-phosphate -> Myo-Inositol + Phosphate  (cytosol)
   Genes: WP_072788711.1 or WP_072788767.1 or WP_072792676.1

106. Undecaprenyl-diphosphatase
   H2O + Undecaprenyl diphosphate -> H+ + Phosphate + Undecaprenyl phosphate  (cytosol)
   Genes: WP_072789272.1

107. Undecaprenol-phosphate galactosephosphotransferase
   2 H+ + Undecaprenyl phosphate + UDPgalactose -> UMP + Undecaprenyl diphosphate galactose  (cytosol)

108. Undecaprenyl-diphosphatase (periplasm)
   H2O + Undecaprenyl diphosphate -> H+ + Phosphate + Undecaprenyl phosphate  (extracellular space)
   Genes: WP_072789272.1

109. GDP-mannose phyrophosphatase, EC 3.6.1.21
   GDP-D-mannose + H2O -> GMP + 2 H+ + D-Mannose 1-phosphate  (cytosol)

110. Mannose-1-phosphate guanylyltransferase (GDP), EC 2.7.7.22
   GDP + H+ + D-Mannose 1-phosphate -> GDP-D-mannose + Phosphate  (cytosol)
   Genes: WP_072789953.1

Genes: WP_072788378.1, WP_072787628.1, WP_072787909.1, WP_084660323.1, WP_072787907.1, WP_072787913.1, WP_072789159.1, WP_072791516.1, WP_072787597.1, WP_084660109.1, WP_072792230.1, WP_072790797.1, WP_072791557.1, WP_084660041.1, WP_072790479.1, WP_084660119.1, WP_072789962.1, WP_072791694.1, WP_072787549.1, WP_072788199.1, WP_084660118.1, WP_072789953.1, WP_072788711.1, WP_072788767.1, WP_072792676.1, WP_072788783.1, WP_072788197.1, WP_072790552.1, WP_072789959.1, WP_072789960.1, WP_072790093.1, WP_072791506.1, WP_084660160.1, WP_072792372.1, WP_072788788.1, WP_072788785.1, WP_072788790.1, WP_072788792.1, WP_072789272.1, WP_084660470.1, WP_072787598.1